Htr2a
Organism: Rattus norvegicus (translated from human by orthology)
Evidence: text mining, prediction, high-throughput screens or automatic expansion of pathway diagrams; not curated as such by hand
Identifier: P14842
Protein name: 5-hydroxytryptamine receptor 2A

Text-mined or predicted regulation:
Pitx2 (Pituitary homeobox 2) induces transcription of Htr2a [ExTRI; PMID 7476030]
Tcf3 induces transcription of Htr2a [ExTRI; PMID 20941551]
Transcription factors without a cited paper, each regulates transcription of Htr2a: A0A8I5ZMQ8, A6IHU9, Esr1, Foxa1, Gata3, Mitf, Tfap2c [PAZAR, DoRothEA confidence D]; Creb1, Etv4, Sp1 [RegNetwork, TRED, DoRothEA confidence D]; Ncoa3 [ReMap, DoRothEA confidence D]